AGORA2 Bifidobacterium longum BXY01: Fructose and mannose metabolism
Organism: Bifidobacterium longum BXY01
7 reactions and 4 genes.

1. D-Fructose 1-Phosphate D-Glyceraldehyde-3-Phosphate-Lyase, EC 4.1.2.13
   D-Fructose 1-phosphate ⇌ Dihydroxyacetone phosphate + D-Glyceraldehyde  (cytosol)
   Genes: Bifidobacterium_longum_BXY01__.RAST.CDS.98

2. Alpha-galactosidase (EC 3.2.1.22)
   H2O + mannotriose (beta-1,4) ⇌ D-Galactose + Melibiose  (cytosol)
   Genes: Bifidobacterium_longum_BXY01__.RAST.CDS.2101

3. D-Turanose transport via ABC system
   ATP [cytosol] + H2O [cytosol] + D-Turanose [extracellular space] → ADP [cytosol] + H+ [cytosol] + phosphate [cytosol] + D-Turanose [cytosol]

4. D-Turanose degradation
   H2O + D-Turanose → D-Fructose + D-glucose  (cytosol)

5. Hexokinase (D-Fructose:ATP), EC 2.7.1.1, 2.7.1.4
   ATP + D-Fructose → ADP + D-Fructose 6-phosphate + H+  (cytosol)

6. D-Fructose-6-phosphate D-erythrose-4-phosphate-lyase, EC 4.1.2.22
   D-Fructose 6-phosphate + phosphate → Acetyl phosphate + D-Erythrose 4-phosphate + H2O  (cytosol)
   Genes: Bifidobacterium_longum_BXY01__.RAST.CDS.813

7. xylose isomerase, EC 5.3.1.5
   D-glucose ⇌ D-Fructose  (cytosol)
   Genes: Bifidobacterium_longum_BXY01__.RAST.CDS.1693

Genes: Bifidobacterium_longum_BXY01__.RAST.CDS.813, Bifidobacterium_longum_BXY01__.RAST.CDS.98, Bifidobacterium_longum_BXY01__.RAST.CDS.2101, Bifidobacterium_longum_BXY01__.RAST.CDS.1693